Arginine biosynthesis - Citrifermentans bremense
KEGG pathway gbn00220
Organism: Citrifermentans bremense (Prokaryotes > Bacteria > Thermodesulfobacteriota > Citrifermentans)
Derived from the reference map by orthology, which does not show that the pathway is active here.
Class: Metabolism > Amino acid metabolism

Ornithine biosynthesis, glutamate => ornithine (module M00028, complete in this genome)
1) L-Glutamate => N-Acetyl-L-glutamate. Acetyl-CoA + L-Glutamate <=> CoA + N-Acetyl-L-glutamate (R00259, EC 2.3.1.1). Catalysed by amino-acid N-acetyltransferase: argA (GEOBRER4_22900); glutamate N-acetyltransferase / amino-acid N-acetyltransferase: argJ (GEOBRER4_26180).
2) N-Acetyl-L-glutamate => N-Acetyl-L-glutamate 5-phosphate. ATP + N-Acetyl-L-glutamate <=> ADP + N-Acetyl-L-glutamate 5-phosphate (R02649, EC 2.7.2.8). Catalysed by acetylglutamate kinase: argB (GEOBRER4_35360).
3) N-Acetyl-L-glutamate 5-phosphate => N-Acetyl-L-glutamate 5-semialdehyde. N-Acetyl-L-glutamate 5-semialdehyde + Orthophosphate + NADP+ <=> N-Acetyl-L-glutamate 5-phosphate + NADPH + H+ (R03443, EC 1.2.1.38). Catalysed by N-acetyl-gamma-glutamyl-phosphate reductase: argC (GEOBRER4_32230).
4) N-Acetyl-L-glutamate 5-semialdehyde => N-Acetylornithine. N-Acetylornithine + 2-Oxoglutarate <=> N-Acetyl-L-glutamate 5-semialdehyde + L-Glutamate (R02283, EC 2.6.1.11). Catalysed by acetylornithine/N-succinyldiaminopimelate aminotransferase: argD (GEOBRER4_35370).
5) N-Acetylornithine => L-Ornithine. N-Acetylornithine + H2O <=> Acetate + L-Ornithine (R00669, EC 3.5.1.16). Catalysed by acetylornithine deacetylase: argE (GEOBRER4_10320). Alternatively: N-Acetylornithine + L-Glutamate <=> L-Ornithine + N-Acetyl-L-glutamate (R02282, EC 2.3.1.35). Catalysed by glutamate N-acetyltransferase / amino-acid N-acetyltransferase: argJ.

Arginine biosynthesis, ornithine => arginine (module M00844, complete in this genome)
1) Carbamoyl phosphate + L-Ornithine => L-Citrulline. Carbamoyl phosphate + L-Ornithine <=> Orthophosphate + L-Citrulline (R01398, EC 2.1.3.3). Catalysed by ornithine carbamoyltransferase: argF (GEOBRER4_35380).
2) L-Citrulline + L-Aspartate => N-(L-Arginino)succinate. ATP + L-Citrulline + L-Aspartate <=> AMP + Diphosphate + N-(L-Arginino)succinate (R01954, EC 6.3.4.5). Catalysed by argininosuccinate synthase: argG (GEOBRER4_35410).
3) N-(L-Arginino)succinate => L-Arginine + Fumarate. N-(L-Arginino)succinate <=> Fumarate + L-Arginine (R01086, EC 4.3.2.1). Catalysed by argininosuccinate lyase: argH (GEOBRER4_35440).

Ornithine-ammonia cycle (module M00978, partly present)
1) Ammonia => L-Glutamine. ATP + L-Glutamate + Ammonia <=> ADP + Orthophosphate + L-Glutamine (R00253, EC 6.3.1.2). Catalysed by glutamine synthetase: GEOBRER4_11240, glnA (GEOBRER4_11260).
2) L-Glutamine => Carbamoyl phosphate. 2 ATP + L-Glutamine + HCO3- + H2O <=> 2 ADP + Orthophosphate + L-Glutamate + Carbamoyl phosphate (R00575, EC 6.3.5.5). Catalysed by carbamoyl-phosphate synthase large subunit: carB (GEOBRER4_23300); carbamoyl-phosphate synthase small subunit: carA (GEOBRER4_23320).
3) Carbamoyl phosphate => L-Citrulline. Reaction R01398 (argF), as in step 1 of module M00844.
4) L-Citrulline => N-(L-Arginino)succinate. Reaction R01954 (argG), as in step 2 of module M00844.
5) N-(L-Arginino)succinate => L-Arginine. Reaction R01086 (argH), as in step 3 of module M00844.
6) L-Arginine => CO2 + Ammonia. Reaction R13308. No gene is listed for this step.

Further reactions
* N-Acetyl-L-citrulline => L-Citrulline. N-Acetyl-L-citrulline + H2O <=> Acetate + L-Citrulline (R09107, EC 3.5.1.16). Catalysed by acetylornithine deacetylase: argE.
* L-Glutamate <=> Ammonia. L-Glutamate + NADP+ + H2O <=> 2-Oxoglutarate + Ammonia + NADPH + H+ (R00248, EC 1.4.1.4). Catalysed by glutamate dehydrogenase (NADP+): gdhA (GEOBRER4_01790).
* L-Glutamine => Ammonia. L-Glutamine + H2O <=> L-Glutamate + Ammonia (R00256, EC 3.5.1.2, 6.3.5.5). Catalysed by carbamoyl-phosphate synthase large subunit: carB; carbamoyl-phosphate synthase small subunit: carA; phosphoribosylformylglycinamidine synthase subunit PurQ / glutaminase: purQ (GEOBRER4_21840).

Modules complete in this genome
* Ornithine biosynthesis, glutamate => ornithine (M00028)
* Arginine biosynthesis, ornithine => arginine (M00844)
